Organism: Candidatus Nanopelagicus limnae. Proteins placed by automatic annotation (unreviewed entries).

Sub-pathway: (S)-tetrahydrodipicolinate from L-aspartate
Step 1 of 4: aspartate kinase (EC 2.7.2.4). Genes: B1s21122_06035 (A0A249JZB9)
  L-aspartate + ATP = 4-phospho-L-aspartate + ADP [RHEA:23776]
Step 2 of 4: aspartate-semialdehyde dehydrogenase (EC 1.2.1.11). Genes: asd (B1s21122_06030, A0A249JZB2)
  L-aspartate 4-semialdehyde + phosphate + NADP(+) = 4-phospho-L-aspartate + NADPH + H(+) [RHEA:24284]
Step 3 of 4: 4-hydroxy-tetrahydrodipicolinate synthase (EC 4.3.3.7). Genes: dapA (B1s21122_04340, A0A249JYF1)
  L-aspartate 4-semialdehyde + pyruvate = (2S,4S)-4-hydroxy-2,3,4,5-tetrahydrodipicolinate + H2O + H(+) [RHEA:34171]
Step 4 of 4: 4-hydroxy-tetrahydrodipicolinate reductase (EC 1.17.1.8). Genes: dapB (B1s21122_04365, A0A249JYI0)
  (S)-2,3,4,5-tetrahydrodipicolinate + NADP(+) + H2O = (2S,4S)-4-hydroxy-2,3,4,5-tetrahydrodipicolinate + NADPH + H(+) [RHEA:35331]
  (S)-2,3,4,5-tetrahydrodipicolinate + NAD(+) + H2O = (2S,4S)-4-hydroxy-2,3,4,5-tetrahydrodipicolinate + NADH + H(+) [RHEA:35323]

Sub-pathway: LL-2,6-diaminopimelate from (S)-tetrahydrodipicolinate (succinylase route)
Step 1 of 3: 2,3,4,5-tetrahydropyridine-2,6-dicarboxylate N-succinyltransferase (EC 2.3.1.117). Genes: dapD (B1s21122_01225, A0A249JWT1)
  (S)-2,3,4,5-tetrahydrodipicolinate + succinyl-CoA + H2O = (S)-2-succinylamino-6-oxoheptanedioate + CoA [RHEA:17325]

Sub-pathway: DL-2,6-diaminopimelate from LL-2,6-diaminopimelate
Step 1 of 1: diaminopimelate epimerase (EC 5.1.1.7). Genes: dapF (B1s21122_04270, A0A249JYF3)
  (2S,6S)-2,6-diaminopimelate = meso-2,6-diaminopimelate [RHEA:15393]

Sub-pathway: L-lysine from DL-2,6-diaminopimelate
Step 1 of 1: diaminopimelate decarboxylase (EC 4.1.1.20). Genes: lysA (B1s21122_05130, A0A249JYV3)
  meso-2,6-diaminopimelate + H(+) = L-lysine + CO2 [RHEA:15101]

Pathway: L-lysine biosynthesis via DAP pathway (amino-acid biosynthesis) in Candidatus Nanopelagicus limnae.
